DTTP biosynthesis in Cardiobacterium hominis ATCC 15826

Class: Pyrimidine metabolism. Proteins placed by automatic annotation (unreviewed entries).

Member: thymidylate synthase (EC 2.1.1.45). Genes: thyA (HMPREF0198_0686, C8N859)
  dUMP + (6R)-5,10-methylene-5,6,7,8-tetrahydrofolate = 7,8-dihydrofolate + dTMP [RHEA:12104]
